Pathway: Thiamine metabolism - Rhinichthys klamathensis goyatoka (western speckled dace)
KEGG pathway rkg00730
Organism: Rhinichthys klamathensis goyatoka (western speckled dace) (Eukaryotes > Animals > Fishes > Cypriniformes)
Projected from a reference pathway through KEGG orthologs, so not all of it need apply to this organism.
Class: Metabolism > Metabolism of cofactors and vitamins

[Reactions]
- Thiamin monophosphate => Thiamine. Thiamin monophosphate + H2O <=> Thiamine + Orthophosphate (R02135, EC 3.1.3.1, 3.1.3.2). Catalysed by alkaline phosphatase: alpl (130085571), alp3 (130085655), alpi.1 (130092913), alpi.2 (130092929); low molecular weight phosphotyrosine protein phosphatase: acp1 (130090544).
- Thiamine => Thiamin diphosphate. ATP + Thiamine <=> AMP + Thiamin diphosphate (R00619, EC 2.7.6.2). Catalysed by thiamine pyrophosphokinase: tpk1 (130083805).
- Thiamin diphosphate => Thiamin monophosphate. Thiamin diphosphate + H2O <=> Thiamin monophosphate + Orthophosphate (R00615, EC 3.6.1.15). Catalysed by nucleoside-triphosphatase: ntpcr (130069015).
- Thiamin triphosphate => Thiamin diphosphate. Thiamin triphosphate + H2O <=> Thiamin diphosphate + Orthophosphate (R00618, EC 3.6.1.28). Catalysed by thiamine-triphosphatase: thtpa (130087681).
- Thiamin diphosphate => Thiamin triphosphate. Thiamin diphosphate + ADP <=> Thiamin triphosphate + AMP (R11319, EC 2.7.4.3). Catalysed by adenylate kinase: ak7b (130070581), ak5l (130071790), ak1 (130089439), ak8 (130089853), ak2 (130089980), ak4 (130091130), ak5 (130097452).
- [Enzyme]-cysteine + L-Cysteine => [Enzyme]-S-sulfanylcysteine. [Enzyme]-cysteine + L-Cysteine <=> [Enzyme]-S-sulfanylcysteine + L-Alanine (R07460, EC 2.8.1.7). Catalysed by cysteine desulfurase: nfs1 (130078809).
